Organism: Pseudidiomarina halophila. Proteins placed by automatic annotation (unreviewed entries).

Sub-pathway: pyridoxal 5'-phosphate from pyridoxine 5'-phosphate
Step 1 of 1: pyridoxal 5'-phosphate synthase (EC 1.4.3.5). Genes: pdxH (CWI69_12175, A0A432XR49)
  pyridoxine 5'-phosphate + O2 = pyridoxal 5'-phosphate + H2O2 [RHEA:15149]
  pyridoxamine 5'-phosphate + O2 + H2O = pyridoxal 5'-phosphate + H2O2 + NH4(+) [RHEA:15817]

Pathway: pyridoxal 5'-phosphate salvage (cofactor metabolism) in Pseudidiomarina halophila.
